Acetyl-CoA biosynthesis in Phyllobacterium trifolii

Class: Metabolic intermediate biosynthesis. Proteins placed by automatic annotation (unreviewed entries).

Sub-pathway: acetyl-CoA from acetate
Step 1 of 2: acetate kinase (EC 2.7.2.1). Genes: ackA (FHS21_003273, A0A839U8L8), ackA (FHS21_005133, A0A839UFI5)
  acetate + ATP = acetyl phosphate + ADP [RHEA:11352]
